Upstream protein: Mcat
Organism: Mus musculus (translated from human by orthology)
Modification: phosphorylation
Evidence: text mining, prediction, high-throughput screens or automatic expansion of pathway diagrams; not curated as such by hand; the effect may be indirect
Protein name: Malonyl-CoA-acyl carrier protein transacylase, mitochondrial

Proteins and sites reported downstream:
- Mybpc3: Ser282 [REACH; PMID 32648542]
- Stat3: Ser727 [Sparser; PMID 25299776]
- Tp53: Ser18 [REACH; PMID 24553354]; Ser23 [REACH; PMID 24553354]
- Trp53: Ser18 [REACH; PMID 24553354]